Type II secretion/Type IV pili in Ruthenibacterium lactatiformans

Genome GCF_900683755.1 (Clostridia); 3 of 27 orthologous groups present.

- GspF, Type II secretion system/type IV pilus membrane platform protein GspF/PulF/PilC (COG1459): E4L75_RS10370 (WP_050004120.1, 347 aa)
- GspO, Type II secretion system/type IV prepilin peptidase GspO/PulO/PilD (COG1989): E4L75_RS12170 (WP_243126151.1, 175 aa)
- PilT, Type IV pilus retraction ATPase PilT/PilU (COG2805): E4L75_RS10395 (WP_050004124.1, 354 aa)
Not found in this genome: EpsS (COG6003), FimT (COG4970), GspC (COG3031), GspD (COG1450), GspE (COG2804), GspL (COG4972), GspM (COG3166), GspN (COG6001), GspO (COG2165), GspS (COG6002), ComE (COG4796), PulJ (COG4795), PilO (COG3167), FimV (COG3170), PilA (COG4969), PilE (COG4968), PilF (COG3063), PilJ (COG6004), PilV (COG4967), PilW (COG4966), PilX (COG4726), PilY1 (COG3419), PilX2 (COG6006), PilY2 (COG6005)
